Phenylacetate degradation in Paraburkholderia acidiphila

Class: Aromatic compound metabolism. Proteins placed by automatic annotation (unreviewed entries).

Member: phenylacetate--CoA ligase (EC 6.2.1.30). Genes: paaF (FAZ97_12495, A0A7Z2G5L0)
  2-phenylacetate + ATP + CoA = phenylacetyl-CoA + AMP + diphosphate [RHEA:20956]
